Organism: Secale cereale
Source: MapMan bin assignment (PLAZA 5.0)

Genes assigned to this bin (1):
- GWHGASIY006238

MapMan bin: RNA processing > RNA 3'-end processing > mRNA polyadenylation > Cleavage and Polyadenylation Specificity Factor (CPSF) complex > component CPSF160/Yhh1
Identifier: 16.3.1.2.1
Parent bin: RNA processing > RNA 3'-end processing > mRNA polyadenylation > Cleavage and Polyadenylation Specificity Factor (CPSF) complex
